LPS core biosynthesis in Iningainema tapete BLCC-T55

Class: Bacterial outer membrane biogenesis. Proteins placed by automatic annotation (unreviewed entries).

Member: D-glycero-beta-D-manno-heptose-7-phosphate kinase (EC 2.7.1.167); D-glycero-beta-D-manno-heptose 1-phosphate adenylyltransferase (EC 2.7.7.70). Genes: rfaE2 (ICL16_35230, A0A8J6XJI5)
  D-glycero-beta-D-manno-heptose 7-phosphate + ATP = D-glycero-beta-D-manno-heptose 1,7-bisphosphate + ADP + H(+) [RHEA:27473]
  D-glycero-beta-D-manno-heptose 1-phosphate + ATP + H(+) = ADP-D-glycero-beta-D-manno-heptose + diphosphate [RHEA:27465]
